Organism: Ornithinicoccus hortensis. Proteins placed by automatic annotation (unreviewed entries).

Member: D-alanine--D-alanine ligase (EC 6.3.2.4). Genes: ddl (FB467_1834, A0A542YRN1)
  2 D-alanine + ATP = D-alanyl-D-alanine + ADP + phosphate + H(+) [RHEA:11224]
Member: UDP-N-acetylmuramate dehydrogenase (EC 1.3.1.98). Genes: murB (FB467_1083, A0A542YPF2)
  UDP-N-acetyl-alpha-D-muramate + NADP(+) = UDP-N-acetyl-3-O-(1-carboxyvinyl)-alpha-D-glucosamine + NADPH + H(+) [RHEA:12248]
Member: glutamate racemase (EC 5.1.1.3). Genes: murI (FB467_3075, A0A542YUZ2)
  L-glutamate = D-glutamate [RHEA:12813]
Member: UDP-N-acetylmuramoyl-L-alanine--D-glutamate ligase (EC 6.3.2.9). Genes: murD (FB467_1647, A0A542YR20)
  UDP-N-acetyl-alpha-D-muramoyl-L-alanine + D-glutamate + ATP = UDP-N-acetyl-alpha-D-muramoyl-L-alanyl-D-glutamate + ADP + phosphate + H(+) [RHEA:16429]
Member: UDP-N-acetylmuramate--L-alanine ligase (EC 6.3.2.8). Genes: murC (FB467_1650, A0A542YR29)
  UDP-N-acetyl-alpha-D-muramate + L-alanine + ATP = UDP-N-acetyl-alpha-D-muramoyl-L-alanine + ADP + phosphate + H(+) [RHEA:23372]
Member: UDP-N-acetylmuramoyl-tripeptide--D-alanyl-D-alanine ligase (EC 6.3.2.10). Genes: murF (FB467_1645, A0A542YRI4)
  D-alanyl-D-alanine + UDP-N-acetyl-alpha-D-muramoyl-L-alanyl-gamma-D-glutamyl-meso-2,6-diaminopimelate + ATP = UDP-N-acetyl-alpha-D-muramoyl-L-alanyl-gamma-D-glutamyl-meso-2,6-diaminopimeloyl-D-alanyl-D-alanine + ADP + phosphate + H(+) [RHEA:28374]
Member: phospho-N-acetylmuramoyl-pentapeptide-transferase (EC 2.7.8.13). Genes: mraY (FB467_0431, A0A542YMN7), mraY (FB467_1646, A0A542YR15)
  UDP-N-acetyl-alpha-D-muramoyl-L-alanyl-gamma-D-glutamyl-meso-2,6-diaminopimeloyl-D-alanyl-D-alanine + di-trans,octa-cis-undecaprenyl phosphate = di-trans,octa-cis-undecaprenyl diphospho-N-acetyl-alpha-D-muramoyl-L-alanyl-D-glutamyl-meso-2,6-diaminopimeloyl-D-alanyl-D-alanine + UMP [RHEA:28386]
Member: undecaprenyldiphospho-muramoylpentapeptide beta-N-acetylglucosaminyltransferase (EC 2.4.1.227). Genes: murG (FB467_1649, A0A542YR39)
  di-trans,octa-cis-undecaprenyl diphospho-N-acetyl-alpha-D-muramoyl-L-alanyl-D-glutamyl-meso-2,6-diaminopimeloyl-D-alanyl-D-alanine + UDP-N-acetyl-alpha-D-glucosamine = di-trans,octa-cis-undecaprenyl diphospho-[N-acetyl-alpha-D-glucosaminyl-(1->4)]-N-acetyl-alpha-D-muramoyl-L-alanyl-D-glutamyl-meso-2,6-diaminopimeloyl-D-alanyl-D-alanine + UDP + H(+) [RHEA:31227]
Member: lipid II isoglutaminyl synthase (glutamine-hydrolyzing) (EC 6.3.5.13); glutaminase (EC 3.5.1.2). Genes: gatD (FB467_1321, A0A542YQ84)
  beta-D-GlcNAc-(1->4)-Mur2Ac(oyl-L-Ala-gamma-D-Glu-L-Lys-D-Ala-D-Ala)-di-trans,octa-cis-undecaprenyl diphosphate + L-glutamine + ATP + H2O = beta-D-GlcNAc-(1->4)-Mur2Ac(oyl-L-Ala-D-isoglutaminyl-L-Lys-D-Ala-D-Ala)-di-trans,octa-cis-undecaprenyl diphosphate + L-glutamate + ADP + phosphate + H(+) [RHEA:57928]
  L-glutamine + H2O = L-glutamate + NH4(+) [RHEA:15889]
Member: lipid II isoglutaminyl synthase (glutamine-hydrolyzing) (EC 6.3.5.13). Genes: murT (FB467_1320, A0A542YQ51)
  beta-D-GlcNAc-(1->4)-Mur2Ac(oyl-L-Ala-gamma-D-Glu-L-Lys-D-Ala-D-Ala)-di-trans,octa-cis-undecaprenyl diphosphate + L-glutamine + ATP + H2O = beta-D-GlcNAc-(1->4)-Mur2Ac(oyl-L-Ala-D-isoglutaminyl-L-Lys-D-Ala-D-Ala)-di-trans,octa-cis-undecaprenyl diphosphate + L-glutamate + ADP + phosphate + H(+) [RHEA:57928]
  beta-D-GlcNAc-(1->4)-Mur2Ac(oyl-L-Ala-gamma-D-Glu-L-Lys-D-Ala-D-Ala)-di-trans,octa-cis-undecaprenyl diphosphate + ATP = beta-D-GlcNAc-(1->4)-Mur2Ac(oyl-L-Ala-gamma-D-O-P-Glu-L-Lys-D-Ala-D-Ala)-di-trans,octa-cis-undecaprenyl diphosphate + ADP [RHEA:59488]
  beta-D-GlcNAc-(1->4)-Mur2Ac(oyl-L-Ala-gamma-D-O-P-Glu-L-Lys-D-Ala-D-Ala)-di-trans,octa-cis-undecaprenyl diphosphate + NH4(+) = beta-D-GlcNAc-(1->4)-Mur2Ac(oyl-L-Ala-D-isoglutaminyl-L-Lys-D-Ala-D-Ala)-di-trans,octa-cis-undecaprenyl diphosphate + phosphate + H(+) [RHEA:57932]
Other members. Genes: murE (FB467_0615, A0A542YN76), FB467_1799 (A0A542YRF4), FB467_2366 (A0A542YT43), FB467_2894 (A0A542YUI9)

Pathway: peptidoglycan biosynthesis (cell wall biogenesis) in Ornithinicoccus hortensis.
